Organism: Capsicum annuum
Source: MapMan bin assignment (PLAZA 5.0)

Genes assigned to this bin (1):
- CAN.G1186.19

MapMan bin: Lipid metabolism > fatty acid biosynthesis > citrate shuttle > MPC pyruvate carrier complex > component MPC2
Identifier: 5.1.1.5.2
Parent bin: Lipid metabolism > fatty acid biosynthesis > citrate shuttle > MPC pyruvate carrier complex
